# Inositol phosphate metabolism - Hyphococcus formosus
KEGG pathway hfo00562
Organism: Hyphococcus formosus (Prokaryotes > Bacteria > Alphaproteobacteria > Hyphococcus)
Genes are placed on KEGG's reference pathway by orthology. The organism may not use every step.
Only part of this genome's gene assignments is listed here.
Class: Metabolism > Carbohydrate metabolism

## Reactions
1D-myo-Inositol 3-phosphate => myo-Inositol. 1D-myo-Inositol 3-phosphate + H2O <=> myo-Inositol + Orthophosphate (R01187, EC 3.1.3.25). Catalysed by myo-inositol-1(or 4)-monophosphatase: ABFZ83_10020.
Inositol 1-phosphate => myo-Inositol. Inositol 1-phosphate + H2O <=> myo-Inositol + Orthophosphate (R01185, EC 3.1.3.25). Catalysed by myo-inositol-1(or 4)-monophosphatase: ABFZ83_10020.
Glycerone phosphate => D-Glyceraldehyde 3-phosphate. D-Glyceraldehyde 3-phosphate <=> Glycerone phosphate (R01015, EC 5.3.1.1). Catalysed by triosephosphate isomerase (TIM): tpiA (ABFZ83_04195).
myo-Inositol 4-phosphate => myo-Inositol. myo-Inositol 4-phosphate + H2O <=> myo-Inositol + Orthophosphate (R01186, EC 3.1.3.25). Catalysed by myo-inositol-1(or 4)-monophosphatase: ABFZ83_10020.
